Regulon: MELO3C009873 targets
Species: Cucumis melo
Database: PlantRegMap
Method: promoter scan with the factor's binding motif, no further support

Genes with the motif in their promoter (312):
MELO3C011628, MELO3C006415, MELO3C001974, MELO3C020946, MELO3C007804, MELO3C017148, MELO3C002369, MELO3C019326, MELO3C020003, MELO3C018636, MELO3C016355, MELO3C007522, MELO3C012010, MELO3C021980, MELO3C002853, MELO3C014121, MELO3C013330, MELO3C023508, MELO3C015492, MELO3C012037, MELO3C017691, MELO3C017417, MELO3C002969, MELO3C025328, MELO3C014774,
MELO3C004184, MELO3C014488, MELO3C018797, MELO3C027142, MELO3C007273, MELO3C006543, MELO3C006942, MELO3C002053, MELO3C003806, MELO3C025827, MELO3C023556, MELO3C016533, MELO3C024272, MELO3C000628, MELO3C025603, MELO3C018838, MELO3C012104, MELO3C015428, MELO3C007738, MELO3C020790, MELO3C007084, MELO3C005514, MELO3C021760, MELO3C011771, MELO3C010241,
MELO3C007374, MELO3C011760, MELO3C019849, MELO3C005874, MELO3C024441, MELO3C009602, MELO3C024841, MELO3C009248, MELO3C021520, MELO3C019850, MELO3C010114, MELO3C011815, MELO3C009294, MELO3C002727, MELO3C007902, MELO3C021708, MELO3C016871, MELO3C015465, MELO3C011783, MELO3C011178, MELO3C013578, MELO3C008450, MELO3C008265, MELO3C015937, MELO3C022780,
MELO3C024268, MELO3C017473, MELO3C006584, MELO3C024606, MELO3C013216, MELO3C021309, MELO3C022396, MELO3C009192, MELO3C016555, MELO3C021159, MELO3C010960, MELO3C023475, MELO3C011116, MELO3C007491, MELO3C009934, MELO3C022372, MELO3C022719, MELO3C012058, MELO3C025318, MELO3C009736, MELO3C003945, MELO3C004543, MELO3C026208, MELO3C026734, MELO3C024892,
MELO3C026642, MELO3C005747, MELO3C006807, MELO3C021463, MELO3C002109, MELO3C019304, MELO3C022029, MELO3C021078, MELO3C024396, MELO3C003677, MELO3C013438, MELO3C012772, MELO3C026147, MELO3C013417, MELO3C014796, MELO3C005681, MELO3C016356, MELO3C013338, MELO3C016882, MELO3C007644, MELO3C013321, MELO3C026268, MELO3C019146, MELO3C014644, MELO3C014042,
MELO3C006139, MELO3C007618, MELO3C004630, MELO3C023901, MELO3C014624, MELO3C011881, MELO3C008132, MELO3C004060, MELO3C011591, MELO3C011438, MELO3C022423, MELO3C018930, MELO3C012361, MELO3C024633, MELO3C025720, MELO3C009965, MELO3C009191, MELO3C024884, MELO3C018177, MELO3C024716, MELO3C007373, MELO3C020566, MELO3C003193, MELO3C024688, MELO3C016342,
MELO3C023771, MELO3C019486, MELO3C017741, MELO3C006465, MELO3C018357, MELO3C024247, MELO3C000308, MELO3C023300, MELO3C003093, MELO3C020651, MELO3C009498, MELO3C026157, MELO3C006910, MELO3C020624, MELO3C002104, MELO3C022726, MELO3C023273, MELO3C021714, MELO3C020718, MELO3C004689, MELO3C007231, MELO3C026357, MELO3C004160, MELO3C011937, MELO3C016351,
MELO3C005866, MELO3C010206, MELO3C013579, MELO3C024829, MELO3C007485, MELO3C015876, MELO3C027421, MELO3C006219, MELO3C011470, MELO3C011806, MELO3C004797, MELO3C011270, MELO3C018228, MELO3C007782, MELO3C004592, MELO3C007518, MELO3C017986, MELO3C023476, MELO3C022137, MELO3C008702, MELO3C002937, MELO3C020834, MELO3C018583, MELO3C021114, MELO3C016187,
MELO3C003808, MELO3C002103, MELO3C020645, MELO3C005996, MELO3C010856, MELO3C004224, MELO3C026392, MELO3C025900, MELO3C023013, MELO3C012464, MELO3C025509, MELO3C010061, MELO3C000011, MELO3C014137, MELO3C013282, MELO3C013519, MELO3C011208, MELO3C024478, MELO3C009987, MELO3C002080, MELO3C024819, MELO3C009355, MELO3C024238, MELO3C025743, MELO3C007297,
MELO3C006068, MELO3C023044, MELO3C024940, MELO3C026109, MELO3C006573, MELO3C012900, MELO3C011709, MELO3C021136, MELO3C008606, MELO3C022452, MELO3C007481, MELO3C006094, MELO3C019844, MELO3C006728, MELO3C009033, MELO3C003319, MELO3C011070, MELO3C024148, MELO3C014444, MELO3C017311, MELO3C004349, MELO3C003569, MELO3C012094, MELO3C006322, MELO3C000428,
MELO3C019910, MELO3C021929, MELO3C013369, MELO3C017213, MELO3C012207, MELO3C009017, MELO3C021334, MELO3C007140, MELO3C010242, MELO3C014240, MELO3C007424, MELO3C000130, MELO3C017467, MELO3C015657, MELO3C023825, MELO3C018550, MELO3C003379, MELO3C008107, MELO3C017929, MELO3C009629, MELO3C003576, MELO3C022283, MELO3C005986, MELO3C004539, MELO3C025666,
MELO3C016837, MELO3C012610, MELO3C006896, MELO3C026474, MELO3C022853, MELO3C009250, MELO3C022403, MELO3C012164, MELO3C023485, MELO3C019312, MELO3C025295, MELO3C004545, MELO3C010351, MELO3C005817, MELO3C007039, MELO3C020129, MELO3C019342, MELO3C011205, MELO3C018969, MELO3C015493, MELO3C011003, MELO3C024533, MELO3C024623, MELO3C026077, MELO3C021333,
MELO3C025060, MELO3C006083, MELO3C014378, MELO3C005089, MELO3C004359, MELO3C023346, MELO3C020121, MELO3C004902, MELO3C010914, MELO3C015797, MELO3C024886, MELO3C000266
